Organism: Triticum dicoccoides
Source: MapMan bin assignment (PLAZA 5.0)

Genes assigned to this bin (1):
- TRIDC2BG091190

MapMan bin: Protein biosynthesis > organelle machinery > plastidial ribosome > small ribosomal subunit proteome > component psRPS17
Identifier: 17.7.2.2.17
Parent bin: Protein biosynthesis > organelle machinery > plastidial ribosome > small ribosomal subunit proteome
